Organism: Homo sapiens
Evidence: text mining, prediction, high-throughput screens or automatic expansion of pathway diagrams; not curated as such by hand

Text-mined or predicted regulation:
- Transcription factors without a cited paper, each regulates transcription of [this gene product]: CEBPA, EGR1, ESR1, GATA3, HNF4A, TFAP2C [PAZAR, DoRothEA confidence D]; CTCF [JASPAR, PAZAR, DoRothEA confidence C]; EP300, FOXA2, TCF4 [ENCODE-proximal]; FOXA1 [ENCODE-proximal, PAZAR, DoRothEA confidence D]

Intercellular roles and location: intracellular, transmembrane

Target: SUN5
Identifier: Q8TC36
Protein name: SUN domain-containing protein 5